DUMP biosynthesis in Streptomyces spongiae

Class: Pyrimidine metabolism. Proteins placed by automatic annotation (unreviewed entries).

Sub-pathway: dUMP from dCTP
Step 1 of 1: dCTP deaminase (dUMP-forming) (EC 3.5.4.30). Genes: dcd (FNH08_20395, A0A5N8XLG3)
  dCTP + 2 H2O = dUMP + NH4(+) + diphosphate [RHEA:19205]

Sub-pathway: dUMP from dCTP (dUTP route)
Step 2 of 2: dUTP diphosphatase (EC 3.6.1.23). Genes: dut (FNH08_49315, A0A5N8XZV1)
  dUTP + H2O = dUMP + diphosphate + H(+) [RHEA:10248]
